A KEGG organism pathway
Organism: Comamonas endophytica (Prokaryotes > Bacteria > Betaproteobacteria > Comamonas)
Derived from the reference map by orthology, which does not show that the pathway is active here.

Genes
* rpsA (M9799_14710): 30S ribosomal protein S1 [K02945]
* rpsB (M9799_02855): 30S ribosomal protein S2 [K02967]
* rpsC (M9799_07300): 30S ribosomal protein S3 [K02982]
* rpsD (M9799_09650): 30S ribosomal protein S4 [K02986]
* rpsE (M9799_09615): 30S ribosomal protein S5 [K02988]
* rpsF (M9799_04155): 30S ribosomal protein S6 [K02990]
* rpsG (M9799_07350): 30S ribosomal protein S7 [K02992]
* rpsH (M9799_09600): 30S ribosomal protein S8 [K02994]
* rpsI (M9799_06270): 30S ribosomal protein S9 [K02996]
* rpsJ (M9799_07335): 30S ribosomal protein S10 [K02946]
* rpsK (M9799_09645): 30S ribosomal protein S11 [K02948]
* rpsL (M9799_07355): 30S ribosomal protein S12 [K02950]
* rpsM (M9799_09640): 30S ribosomal protein S13 [K02952]
* rpsN (M9799_09595): 30S ribosomal protein S14 [K02954]
* rpsO (M9799_03970): 30S ribosomal protein S15 [K02956]
* rpsP (M9799_04655): 30S ribosomal protein S16 [K02959]
* rpsQ (M9799_07285): 30S ribosomal protein S17 [K02961]
* rpsR (M9799_04145): 30S ribosomal protein S18 [K02963]
* rpsS (M9799_07310): 30S ribosomal protein S19 [K02965]
* rpsT (M9799_12690): 30S ribosomal protein S20 [K02968]
* rpsU (M9799_13150): 30S ribosomal protein S21 [K02970]
* rplA (M9799_07095): 50S ribosomal protein L1 [K02863]
* rplB (M9799_07315): 50S ribosomal protein L2 [K02886]
* rplC (M9799_07330): 50S ribosomal protein L3 [K02906]
* rplD (M9799_07325): 50S ribosomal protein L4 [K02926]
* rplE (M9799_09590): 50S ribosomal protein L5 [K02931]
* rplF (M9799_09605): 50S ribosomal protein L6 [K02933]
* rplL (M9799_07085): 50S ribosomal protein L7/L12 [K02935]
* rplI (M9799_04140): 50S ribosomal protein L9 [K02939]
* rplJ (M9799_07090): 50S ribosomal protein L10 [K02864]
* rplK (M9799_07100): 50S ribosomal protein L11 [K02867]
* rplM (M9799_06275): 50S ribosomal protein L13 [K02871]
* rplN (M9799_09580): 50S ribosomal protein L14 [K02874]
* rplO (M9799_09625): 50S ribosomal protein L15 [K02876]
* rplP (M9799_07295): 50S ribosomal protein L16 [K02878]
* rplQ (M9799_09660): 50S ribosomal protein L17 [K02879]
* rplR (M9799_09610): 50S ribosomal protein L18 [K02881]
* rplS (M9799_04640): 50S ribosomal protein L19 [K02884]
* rplT (M9799_01200): 50S ribosomal protein L20 [K02887]
* rplU (M9799_05225): 50S ribosomal protein L21 [K02888]
* rplV (M9799_07305): 50S ribosomal protein L22 [K02890]
* rplW (M9799_07320): 50S ribosomal protein L23 [K02892]
* rplX (M9799_09585): 50S ribosomal protein L24 [K02895]
* M9799_05015: 50S ribosomal protein L25/general stress protein Ctc [K02897]
* rpmA (M9799_05220): 50S ribosomal protein L27 [K02899]
* rpmB (M9799_04700): 50S ribosomal protein L28 [K02902]
* rpmC (M9799_07290): 50S ribosomal protein L29 [K02904]
* rpmD (M9799_09620): 50S ribosomal protein L30 [K02907]
* M9799_02655: type
* rpmF (M9799_04370): 50S ribosomal protein L32 [K02911]
* rpmG (M9799_04705): 50S ribosomal protein L33 [K02913]
* rpmH (M9799_08530): 50S ribosomal protein L34 [K02914]
* rpmI (M9799_01205): 50S ribosomal protein L35 [K02916]
* rpmJ (M9799_09635): 50S ribosomal protein L36 [K02919]
* M9799_06500: 16S ribosomal RNA [K01977]
* M9799_06525: 16S ribosomal RNA [K01977]
* M9799_06550: 16S ribosomal RNA [K01977]
* M9799_09305: 16S ribosomal RNA [K01977]
* M9799_09330: 16S ribosomal RNA [K01977]
* M9799_13860: 16S ribosomal RNA [K01977]
* M9799_13885: 16S ribosomal RNA [K01977]
* M9799_06485: 23S ribosomal RNA [K01980]
* M9799_06510: 23S ribosomal RNA [K01980]
* M9799_06535: 23S ribosomal RNA [K01980]
* M9799_09320: 23S ribosomal RNA [K01980]
* M9799_09345: 23S ribosomal RNA [K01980]
* M9799_13875: 23S ribosomal RNA [K01980]
* M9799_13900: 23S ribosomal RNA [K01980]
* rrf (M9799_06480): 5S ribosomal RNA [K01985]
* rrf (M9799_06505): 5S ribosomal RNA [K01985]
* rrf (M9799_06530): 5S ribosomal RNA [K01985]
* rrf (M9799_09325): 5S ribosomal RNA [K01985]
* rrf (M9799_09350): 5S ribosomal RNA [K01985]
* rrf (M9799_13880): 5S ribosomal RNA [K01985]
* rrf (M9799_13905): 5S ribosomal RNA [K01985]

The pathway described above: Ribosome - Comamonas endophytica
KEGG pathway cenp03010
Class: Genetic Information Processing > Translation
